Organism: Brassica napus
Source: MapMan bin assignment (PLAZA 5.0)

Subgroup 1 (11):
C06p52440, A03p19600, C09p08800, A09p07820, C04p64450, A05p10070, A07p43790, C03p64020, C04p12440, C03p22860, A04p27040

Subgroup 2 (6):
A10p28940, C08p38180, C09p69290, C03p64640, A06p28950, A09p55250

MapMan bin: Protein modification > phosphorylation > TKL protein kinase superfamily > LRR-XIII protein kinase families
Identifier: 18.4.1.13
Parent bin: Protein modification > phosphorylation > TKL protein kinase superfamily
Child terms with annotated genes: Protein modification > phosphorylation > TKL protein kinase superfamily > LRR-XIII protein kinase families > protein kinase (LRR-XIIIa) (11); Protein modification > phosphorylation > TKL protein kinase superfamily > LRR-XIII protein kinase families > protein kinase (LRR-XIIIb) (6)
